# alpha-Linolenic acid metabolism - Rhodococcus globerulus
KEGG pathway rgo00592
Organism: Rhodococcus globerulus (Prokaryotes > Bacteria > Actinomycetota > Rhodococcus)
Genes are placed on KEGG's reference pathway by orthology. The organism may not use every step.
Class: Metabolism > Lipid metabolism

Reactions:
* OPC8-CoA => trans-2-Enoyl-OPC8-CoA. OPC8-CoA + FAD <=> trans-2-Enoyl-OPC8-CoA + FADH2 (R07888, EC 1.3.3.6). Catalysed by acyl-CoA oxidase: KYT97_10300.
* 3-Oxo-OPC8-CoA => OPC6-CoA. OPC6-CoA + Acetyl-CoA <=> CoA + 3-Oxo-OPC8-CoA (R07891, EC 2.3.1.16). Catalysed by acetyl-CoA acyltransferase: KYT97_01770, KYT97_14065, KYT97_15105, KYT97_15215, KYT97_15555, KYT97_15565, KYT97_15855, KYT97_16025, KYT97_17440, KYT97_17920, KYT97_18820, KYT97_20235, KYT97_23475, KYT97_24325.
* OPC6-CoA => trans-2-Enoyl-OPC6-CoA. OPC6-CoA + FAD <=> trans-2-Enoyl-OPC6-CoA + FADH2 (R07892, EC 1.3.3.6). Catalysed by acyl-CoA oxidase: KYT97_10300.
* 3-Oxo-OPC6-CoA => OPC4-CoA. OPC4-CoA + Acetyl-CoA <=> CoA + 3-Oxo-OPC6-CoA (R07895, EC 2.3.1.16). Catalysed by acetyl-CoA acyltransferase: KYT97_01770, KYT97_14065, KYT97_15105, KYT97_15215, KYT97_15555, KYT97_15565, KYT97_15855, KYT97_16025, KYT97_17440, KYT97_17920, KYT97_18820, KYT97_20235, KYT97_23475, KYT97_24325.
* OPC4-CoA => trans-2-Enoyl-OPC4-CoA. OPC4-CoA + FAD <=> trans-2-Enoyl-OPC4-CoA + FADH2 (R07896, EC 1.3.3.6). Catalysed by acyl-CoA oxidase: KYT97_10300.
* 3-Oxo-OPC4-CoA => (+)-7-Isojasmonic acid CoA. (+)-7-Isojasmonic acid CoA + Acetyl-CoA <=> CoA + 3-Oxo-OPC4-CoA (R07899, EC 2.3.1.16). Catalysed by acetyl-CoA acyltransferase: KYT97_01770, KYT97_14065, KYT97_15105, KYT97_15215, KYT97_15555, KYT97_15565, KYT97_15855, KYT97_16025, KYT97_17440, KYT97_17920, KYT97_18820, KYT97_20235, KYT97_23475, KYT97_24325.
